Disease: nuclear type mitochondrial complex I deficiency 31
Species: Mus musculus
Database: Rat Genome Database disease ontology annotations
Description: A nuclear type mitochondrial complex I deficiency that has material basis in homozygous or compound heterozygous mutation in the TIMMDC1 gene on chromosome 3q13.33.
Identifier: DOID:0112071
Synonyms: MC1DN31; TIMMDC1-RELATED CONDITION
Parent terms: is a autosomal recessive disease; is a nuclear type mitochondrial complex I deficiency
Evidence codes: ISO sequence orthology

Genes annotated directly (1):
- Timmdc1 (translocase of inner mitochondrial membrane domain containing 1): ISO from OMIM; ISO from ClinVar PMID:25741868
